Urea degradation in Pontibacter flavimaris

Class: Nitrogen metabolism. Proteins placed by automatic annotation (unreviewed entries).

Sub-pathway: CO(2) and NH(3) from urea (urease route)
Step 1 of 1: urease (EC 3.5.1.5). Genes: ureC (A3841_04995, A0A1Q5P8B5), ureB (A3841_04990, A0A1Q5P8J1), ureA (A3841_04985, A0A1Q5P989)
  urea + 2 H2O + H(+) = hydrogencarbonate + 2 NH4(+) [RHEA:20557]
